Glycogen biosynthesis in Micromonospora pisi

Class: Glycan biosynthesis. Proteins placed by automatic annotation (unreviewed entries).

Member: glucose-1-phosphate adenylyltransferase (EC 2.7.7.27). Genes: glgC (BDK92_5673, A0A495JQM2)
  alpha-D-glucose 1-phosphate + ATP + H(+) = ADP-alpha-D-glucose + diphosphate [RHEA:12120]
Other members. Genes: glgB (BDK92_5670, A0A495JQM5)
